DTDP-L-rhamnose biosynthesis in Micromonospora phaseoli

Class: Carbohydrate biosynthesis. Proteins placed by automatic annotation (unreviewed entries).

Other members. Genes: SAMN05443287_104223 (A0A1H6YGS1)
